LPS lipid A biosynthesis in Aquicella siphonis

Class: Bacterial outer membrane biogenesis. Proteins placed by automatic annotation (unreviewed entries).

Member: glucosamine-1-phosphate N-acetyltransferase (EC 2.3.1.157); UDP-N-acetylglucosamine diphosphorylase (EC 2.7.7.23). Genes: glmU (AQUSIP_00630, A0A5E4PEK7)
  alpha-D-glucosamine 1-phosphate + acetyl-CoA = N-acetyl-alpha-D-glucosamine 1-phosphate + CoA + H(+) [RHEA:13725]
  N-acetyl-alpha-D-glucosamine 1-phosphate + UTP + H(+) = UDP-N-acetyl-alpha-D-glucosamine + diphosphate [RHEA:13509]
Member: UDP-3-O-(3-hydroxymyristoyl)glucosamine N-acyltransferase (EC 2.3.1.191). Genes: lpxD (AQUSIP_06160, A0A5E4PFV7)
  a UDP-3-O-[(3R)-3-hydroxyacyl]-alpha-D-glucosamine + a (3R)-hydroxyacyl-[ACP] = a UDP-2-N,3-O-bis[(3R)-3-hydroxyacyl]-alpha-D-glucosamine + holo-[ACP] + H(+) [RHEA:53836]
Member: lipid-A-disaccharide synthase (EC 2.4.1.182). Genes: lpxB (AQUSIP_06190, A0A5E4PED7)
  a lipid X + a UDP-2-N,3-O-bis[(3R)-3-hydroxyacyl]-alpha-D-glucosamine = a lipid A disaccharide + UDP + H(+) [RHEA:67828]
